Organism: Arthrobacter oryzae. Proteins placed by automatic annotation (unreviewed entries).

Sub-pathway: 4-amino-2-methyl-5-diphosphomethylpyrimidine from 5-amino-1-(5-phospho-D-ribosyl)imidazole
Step 2 of 3: hydroxymethylpyrimidine kinase (EC 2.7.1.49); phosphooxymethylpyrimidine kinase (EC 2.7.4.7). Genes: D7003_12095 (A0A3N0BX97)
  4-amino-5-hydroxymethyl-2-methylpyrimidine + ATP = 4-amino-2-methyl-5-(phosphooxymethyl)pyrimidine + ADP + H(+) [RHEA:23096]
  4-amino-2-methyl-5-(phosphooxymethyl)pyrimidine + ATP = 4-amino-2-methyl-5-(diphosphooxymethyl)pyrimidine + ADP [RHEA:19893]

Sub-pathway: thiamine phosphate from 4-amino-2-methyl-5-diphosphomethylpyrimidine and 4-methyl-5-(2-phosphoethyl)-thiazole
Step 1 of 1: thiamine phosphate synthase (EC 2.5.1.3). Genes: thiE (D7003_12450, A0A3N0BWB4)
  2-[(2R,5Z)-2-carboxy-4-methylthiazol-5(2H)-ylidene]ethyl phosphate + 4-amino-2-methyl-5-(diphosphooxymethyl)pyrimidine + 2 H(+) = thiamine phosphate + CO2 + diphosphate [RHEA:47844]
  2-(2-carboxy-4-methylthiazol-5-yl)ethyl phosphate + 4-amino-2-methyl-5-(diphosphooxymethyl)pyrimidine + 2 H(+) = thiamine phosphate + CO2 + diphosphate [RHEA:47848]
  4-methyl-5-(2-phosphooxyethyl)-thiazole + 4-amino-2-methyl-5-(diphosphooxymethyl)pyrimidine + H(+) = thiamine phosphate + diphosphate [RHEA:22328]

Sub-pathway: thiamine diphosphate from thiamine phosphate
Step 1 of 1: thiamine-phosphate kinase (EC 2.7.4.16). Genes: thiL (D7003_08330, A0A3N0C2M8)
  thiamine phosphate + ATP = thiamine diphosphate + ADP [RHEA:15913]

Not placed at a step:
Member: pyridoxal kinase (EC 2.7.1.35). Genes: D7003_17810 (A0A3N0BMJ9)
  pyridoxal + ATP = pyridoxal 5'-phosphate + ADP + H(+) [RHEA:10224]
Member: phosphomethylpyrimidine synthase (EC 4.1.99.17). Genes: thiC (D7003_08430, A0A3N0C2R2)
  5-amino-1-(5-phospho-beta-D-ribosyl)imidazole + S-adenosyl-L-methionine = 4-amino-2-methyl-5-(phosphooxymethyl)pyrimidine + CO + 5'-deoxyadenosine + formate + L-methionine + 3 H(+) [RHEA:24840]
Member: thiazole synthase (EC 2.8.1.10). Genes: thiG (D7003_12465, A0A3N0BVB4)
  [ThiS sulfur-carrier protein]-C-terminal-Gly-aminoethanethioate + 2-iminoacetate + 1-deoxy-D-xylulose 5-phosphate = [ThiS sulfur-carrier protein]-C-terminal Gly-Gly + 2-[(2R,5Z)-2-carboxy-4-methylthiazol-5(2H)-ylidene]ethyl phosphate + 2 H2O + H(+) [RHEA:26297]

Pathway: thiamine diphosphate biosynthesis (cofactor biosynthesis) in Arthrobacter oryzae.
